EMBL GEMs Desulfovibrio putealis DSM 16056: Vitamins and Cofactor Biosynthesis
Organism: Desulfovibrio putealis DSM 16056
10 reactions and 9 genes.
The model file names no subsystems; reactions are grouped by the subsystem or pathway that their identifiers have in BiGG, VMH, KEGG or MetaCyc, so a group may be only a fragment of its pathway.

1. Futalosine synthase (FUTS)
   Chorismate + H+ + IMP + Phosphoenolpyruvate → CO2 + 2 Phosphate + Pyruvate + Futalosine  (cytosol)
   Genes: WP_043643903.1

2. Futalosine hydrolase (FUTH), EC 3.2.2.26
   H2O + Futalosine → Hypoxanthine + De-hypoxanthine futalosine  (cytosol)
   Genes: WP_027190586.1

3. Dehypoxanthinylfutalosine cyclase (DHXFUTC)
   2 S-Adenosyl-L-methionine + 2 Flavodoxin reduced + De-hypoxanthine futalosine → 2 5'-Deoxyadenosine + 2 Flavodoxin semi oxidized + 2 L-Methionine + Cyclic de-hypoxanthine futalosine  (cytosol)
   Genes: WP_027189589.1 or WP_084502023.1

4. 1,4-dihydroxy-6-naphthoate synthase (DHNAS)
   Cyclic de-hypoxanthine futalosine → 1,4-Dihydroxy-2-naphthoate + D-Glyceraldehyde  (cytosol)
   Genes: WP_027189591.1

5. Hydroxymethylpyrimidine kinase (CTP) (HMPK2)
   4-Amino-5-hydroxymethyl-2-methylpyrimidine + CTP → 4-Amino-2-methyl-5-phosphomethylpyrimidine + CDP + H+  (cytosol)
   Genes: WP_027190215.1

6. Hydroxymethylpyrimidine kinase (UTP) (HMPK3)
   4-Amino-5-hydroxymethyl-2-methylpyrimidine + UTP → 4-Amino-2-methyl-5-phosphomethylpyrimidine + H+ + UDP  (cytosol)
   Genes: WP_027190215.1

7. Hydroxymethylpyrimidine kinase (GTP) (HMPK4)
   4-Amino-5-hydroxymethyl-2-methylpyrimidine + GTP → 4-Amino-2-methyl-5-phosphomethylpyrimidine + GDP + H+  (cytosol)
   Genes: WP_027190215.1

8. Phosphopantothenate-cysteine ligase (PPNCL), EC 6.3.2.5
   D-4'-Phosphopantothenate + CTP + L-Cysteine → N-((R)-4-Phosphopantothenoyl)-L-cysteine + CDP + H+ + Phosphate  (cytosol)
   Genes: WP_051272598.1

9. Oxygen Independent coproporphyrinogen-III oxidase (CPPPGOAN2)
   2 S-Adenosyl-L-methionine + Coproporphyrinogen III + 2 NADPH + 2 Ferredoxin (oxidized form 4:2) → 2 CO2 + 2 5'-Deoxyadenosine + 2 H+ + 2 L-Methionine + 2 NADP+ + Protoporphyrinogen IX + 2 Ferredoxin (reduced form 4:2)  (cytosol)
   Genes: WP_027190564.1

10. 2C-methyl-D-erythritol 2,4 cyclodiphosphate dehydratase (MECDPDH4)
   2-C-methyl-D-erythritol 2,4-cyclodiphosphate + H+ + Ferredoxin (reduced form 4:2) → 1-hydroxy-2-methyl-2-(E)-butenyl 4-diphosphate + H2O + Ferredoxin (oxidized form 4:2)  (cytosol)
   Genes: WP_051271629.1